Lipopolysaccharide biosynthesis in Flammeovirga aprica JL-4

Class: Bacterial outer membrane biogenesis. Proteins placed by automatic annotation (unreviewed entries).

Member: 3-deoxy-8-phosphooctulonate synthase (EC 2.5.1.55). Genes: kdsA (HHU12_19465, A0A7X9RWT9)
  D-arabinose 5-phosphate + phosphoenolpyruvate + H2O = 3-deoxy-alpha-D-manno-2-octulosonate-8-phosphate + phosphate [RHEA:14053]
